MapMan bin: RNA processing > pre-RNA splicing > spliceosome assembly and disassembly > RNA helicase activities > RNA helicase (Brr2)
Species: Solanum lycopersicum
Database: MapMan bin assignment (MapMan store resource 539)
Identifier: 16.1.5.1.3
Parent bin: RNA processing > pre-RNA splicing > spliceosome assembly and disassembly > RNA helicase activities

Genes assigned to this bin (4):
- LOC101260947 (DExH-box ATP-dependent RNA helicase DExH14)
- Solyc06g065300
- Solyc06g071620
- Solyc06g082100
